Propanoate metabolism - Hydrogenobacter thermophilus
KEGG pathway hth00640
Organism: Hydrogenobacter thermophilus (Prokaryotes > Bacteria > Aquificota > Hydrogenobacter)
Genes are placed on KEGG's reference pathway by orthology. The organism may not use every step.
Class: Metabolism > Carbohydrate metabolism

[Reactions]
(Z)-But-2-ene-1,2,3-tricarboxylate <=> (2S,3R)-3-Hydroxybutane-1,2,3-tricarboxylate. (2S,3R)-3-Hydroxybutane-1,2,3-tricarboxylate <=> (Z)-But-2-ene-1,2,3-tricarboxylate + H2O (R04425, EC 4.2.1.99). Catalysed by aconitate hydratase A / 2-methylisocitrate dehydratase: acnA (HTH_0755).
Propanoyl-CoA <=> Propionyladenylate. Propionyladenylate + CoA <=> AMP + Propanoyl-CoA (R00926, EC 6.2.1.1). Catalysed by acetyl-CoA synthetase: acs (HTH_0077).
Propionyladenylate <=> Propanoate. ATP + Propanoate <=> Diphosphate + Propionyladenylate (R01354, EC 6.2.1.1). Catalysed by acetyl-CoA synthetase: acs.
Propanoyl-CoA => 2-Oxobutanoate. 2 Oxidized ferredoxin + 2-Oxobutanoate + CoA <=> 2 Reduced ferredoxin + Propanoyl-CoA + CO2 + 2 H+ (R01199, EC 1.2.7.1). Catalysed by pyruvate ferredoxin oxidoreductase alpha subunit: forA (HTH_1095), porA (HTH_1553); pyruvate ferredoxin oxidoreductase beta subunit: forB (HTH_1096), porB (HTH_1552); pyruvate ferredoxin oxidoreductase delta subunit: forE (HTH_1098); pyruvate ferredoxin oxidoreductase gamma subunit: forG (HTH_1097), porG (HTH_1551).
Enzyme N6-(dihydrolipoyl)lysine => Enzyme N6-(lipoyl)lysine. Enzyme N6-(dihydrolipoyl)lysine + NAD+ <=> Enzyme N6-(lipoyl)lysine + NADH + H+ (R07618, EC 1.8.1.4). Catalysed by dihydrolipoyl dehydrogenase: lpdA2 (HTH_1209), HTH_1496.
Propanoate <=> Propanoyl phosphate. ATP + Propanoate <=> ADP + Propanoyl phosphate (R01353, EC 2.7.2.1). Catalysed by acetate kinase: ackA (HTH_0628).
Acetyl-CoA => Malonyl-CoA. ATP + Acetyl-CoA + HCO3- <=> ADP + Orthophosphate + Malonyl-CoA (R00742, EC 6.4.1.2). Catalysed by acetyl-CoA carboxylase, biotin carboxylase subunit: accC (HTH_1917); acetyl-CoA carboxylase carboxyl transferase subunit alpha: accA (HTH_0262); acetyl-CoA carboxylase carboxyl transferase subunit beta: accD (HTH_1623); acetyl-CoA carboxylase biotin carboxyl carrier protein: accB (HTH_1705).
Succinate <=> Succinyl-CoA. ATP + Succinate + CoA <=> ADP + Orthophosphate + Succinyl-CoA (R00405, EC 6.2.1.5). Catalysed by succinyl-CoA synthetase alpha subunit: sucD (HTH_1892); succinyl-CoA synthetase beta subunit: sucC (HTH_1893).
